A KEGG organism pathway
Organism: Levilactobacillus koreensis (Prokaryotes > Bacteria > Bacilli > Levilactobacillus)
Genes are placed on KEGG's reference pathway by orthology. The organism may not use every step.

[Reaction sequence 1]
(1) beta-D-Glucose 6-phosphate => D-Glucono-1,5-lactone 6-phosphate. beta-D-Glucose 6-phosphate + NADP+ <=> D-Glucono-1,5-lactone 6-phosphate + NADPH + H+ (R02736, EC 1.1.1.363, 1.1.1.49). Catalysed by glucose-6-phosphate 1-dehydrogenase: ABN16_06130. Alternatively: beta-D-Glucose 6-phosphate + NAD+ <=> D-Glucono-1,5-lactone 6-phosphate + NADH + H+ (R10907, EC 1.1.1.363). Catalysed by glucose-6-phosphate 1-dehydrogenase: ABN16_06130.
(2) D-Glucono-1,5-lactone 6-phosphate => 6-Phospho-D-gluconate. D-Glucono-1,5-lactone 6-phosphate + H2O <=> 6-Phospho-D-gluconate (R02035, EC 3.1.1.31). Catalysed by 6-phosphogluconolactonase: ABN16_08775.
(3) 6-Phospho-D-gluconate => D-Ribulose 5-phosphate. 6-Phospho-D-gluconate + NADP+ <=> D-Ribulose 5-phosphate + CO2 + NADPH + H+ (R01528, EC 1.1.1.44). Catalysed by 6-phosphogluconate dehydrogenase: ABN16_06120, ABN16_10615. Alternatively: 6-Phospho-D-gluconate + NAD+ <=> D-Ribulose 5-phosphate + CO2 + NADH + H+ (R10221, EC 1.1.1.343). Catalysed by 6-phosphogluconate dehydrogenase: ABN16_06120, ABN16_10615.
(4) D-Ribulose 5-phosphate <=> D-Xylulose 5-phosphate (R01529, EC 5.1.3.1). Catalysed by ribulose-phosphate 3-epimerase: ABN16_13310.
(5) From the product of step 3: D-Ribulose 5-phosphate <=> D-Ribose 5-phosphate. D-Ribose 5-phosphate <=> D-Ribulose 5-phosphate (R01056, EC 5.3.1.6). Catalysed by ribose 5-phosphate isomerase A: ABN16_01930.
(6) D-Ribose 5-phosphate + D-Xylulose 5-phosphate <=> Sedoheptulose 7-phosphate + D-Glyceraldehyde 3-phosphate. Sedoheptulose 7-phosphate + D-Glyceraldehyde 3-phosphate <=> D-Ribose 5-phosphate + D-Xylulose 5-phosphate (R01641, EC 2.2.1.1). Catalysed by transketolase: ABN16_11465.
(7) Sedoheptulose 7-phosphate + D-Glyceraldehyde 3-phosphate <=> D-Erythrose 4-phosphate + D-Fructose 6-phosphate (R08575, EC 2.2.1.2). Catalysed by transaldolase: ABN16_12295.
(8) D-Erythrose 4-phosphate + D-Xylulose 5-phosphate <=> D-Fructose 6-phosphate + D-Glyceraldehyde 3-phosphate. D-Fructose 6-phosphate + D-Glyceraldehyde 3-phosphate <=> D-Erythrose 4-phosphate + D-Xylulose 5-phosphate (R01067, EC 2.2.1.1). Catalysed by transketolase: ABN16_11465.
(9) D-Fructose 6-phosphate <=> alpha-D-Glucose 6-phosphate. alpha-D-Glucose 6-phosphate <=> D-Fructose 6-phosphate (R13199, EC 5.3.1.9). Catalysed by glucose-6-phosphate isomerase: pgi (ABN16_01085).
(10) alpha-D-Glucose 6-phosphate <=> beta-D-Glucose 6-phosphate (R02739, EC 5.3.1.9). Catalysed by glucose-6-phosphate isomerase: pgi.

[Further reactions]
* 2-Dehydro-3-deoxy-6-phospho-D-gluconate <=> D-Glyceraldehyde 3-phosphate + Pyruvate (R05605, EC 4.1.2.14). Catalysed by 2-dehydro-3-deoxyphosphogluconate aldolase / (4S)-4-hydroxy-2-oxoglutarate aldolase: ABN16_07710.
* D-Ribose 5-phosphate <=> 5-Phospho-alpha-D-ribose 1-diphosphate. ATP + D-Ribose 5-phosphate <=> AMP + 5-Phospho-alpha-D-ribose 1-diphosphate (R01049, EC 2.7.6.1). Catalysed by ribose-phosphate pyrophosphokinase: ABN16_02455, ABN16_11410.
* 2-Dehydro-3-deoxy-D-gluconate => 2-Dehydro-3-deoxy-6-phospho-D-gluconate. ATP + 2-Dehydro-3-deoxy-D-gluconate <=> ADP + 2-Dehydro-3-deoxy-6-phospho-D-gluconate (R01541, EC 2.7.1.45). Catalysed by 2-dehydro-3-deoxygluconokinase: ABN16_07705.
* D-Xylulose 5-phosphate => D-Glyceraldehyde 3-phosphate. D-Xylulose 5-phosphate + Orthophosphate <=> Acetyl phosphate + D-Glyceraldehyde 3-phosphate + H2O (R01621, EC 4.1.2.9). Catalysed by xylulose-5-phosphate/fructose-6-phosphate phosphoketolase: ABN16_03325, ABN16_06425.
* alpha-D-Glucose 6-phosphate <=> beta-D-Fructose 6-phosphate (R02740, EC 5.3.1.9). Catalysed by glucose-6-phosphate isomerase: pgi.
* D-Gluconic acid => 6-Phospho-D-gluconate. ATP + D-Gluconic acid <=> ADP + 6-Phospho-D-gluconate (R01737, EC 2.7.1.12). Catalysed by gluconokinase: ABN16_10610.
* D-Ribose <=> D-Ribose 5-phosphate. ATP + D-Ribose <=> ADP + D-Ribose 5-phosphate (R01051, EC 2.7.1.15). Catalysed by ribokinase: ABN16_11460.
* alpha-D-Ribose 1-phosphate <=> D-Ribose 5-phosphate (R01057, EC 5.4.2.2, 5.4.2.7). Catalysed by phosphoglucomutase: ABN16_08640; phosphopentomutase: ABN16_10575, ABN16_03630.
* 2-Deoxy-D-ribose 1-phosphate <=> 2-Deoxy-D-ribose 5-phosphate (R02749, EC 5.4.2.7). Catalysed by phosphopentomutase: ABN16_10575, ABN16_03630.
* 2-Deoxy-D-ribose 5-phosphate <=> D-Glyceraldehyde 3-phosphate. 2-Deoxy-D-ribose 5-phosphate <=> D-Glyceraldehyde 3-phosphate + Acetaldehyde (R01066, EC 4.1.2.4). Catalysed by deoxyribose-phosphate aldolase: ABN16_10570.
* Deoxyribose <=> 2-Deoxy-D-ribose 5-phosphate. 2-Deoxy-D-ribose 5-phosphate + ADP <=> Deoxyribose + ATP (R02750, EC 2.7.1.15). Catalysed by ribokinase: ABN16_11460.

[Compounds on the reference map, across all species]
Pyruvate; D-Glucose; D-Fructose 6-phosphate; D-Ribose 5-phosphate; D-Glyceraldehyde 3-phosphate; 5-Phospho-alpha-D-ribose 1-diphosphate; D-Ribose; 3-Phospho-D-glycerate; D-Glucono-1,5-lactone; D-Ribulose 5-phosphate; 2-Dehydro-3-deoxy-D-gluconate; beta-D-Glucose; D-Xylulose 5-phosphate; D-Gluconic acid; D-Glycerate; D-Erythrose 4-phosphate; 6-Phospho-D-gluconate; D-Fructose 1,6-bisphosphate; D-Glyceraldehyde; alpha-D-Ribose 1-phosphate; 2-Phospho-D-glycerate; alpha-D-Glucose 6-phosphate; 2-Deoxy-D-ribose 1-phosphate; 2-Deoxy-D-ribose 5-phosphate; D-Ribose 1,5-bisphosphate; beta-D-Glucose 6-phosphate; D-Ribulose 1,5-bisphosphate; 6-Phospho-2-dehydro-D-gluconate; D-Glucono-1,5-lactone 6-phosphate; Deoxyribose; Sedoheptulose; 2-Amino-2-deoxy-D-gluconate; 2-Dehydro-3-deoxy-6-phospho-D-gluconate; Sedoheptulose 7-phosphate; D-arabino-Hex-3-ulose 6-phosphate; 2-Keto-D-gluconic acid; D-Glucosaminate-6-phosphate

Name of this pathway: Pentose phosphate pathway - Levilactobacillus koreensis
KEGG pathway lko00030
Class: Metabolism > Carbohydrate metabolism

The pentose phosphate pathway is a process of glucose turnover that produces NADPH as reducing equivalents and pentoses as essential parts of nucleotides. There are two different phases in the pathway. One is irreversible oxidative phase in which glucose-6P is converted to ribulose-5P by oxidative decarboxylation, and NADPH is generated. The other is reversible non-oxidative phase in which phosphorylated sugars are interconverted to generate xylulose-5P, ribulose-5P, and ribose-5P. Phosphoribosyl pyrophosphate (PRPP) formed from ribose-5P is an activated compound used in the biosynthesis of histidine and purine/pyrimidine nucleotides. This pathway map also shows the Entner-Doudoroff pathway where 6-P-gluconate is dehydrated and then cleaved into pyruvate and glyceraldehyde-3P.

[Modules complete in this genome]
* Pentose phosphate pathway (Pentose phosphate cycle) (M00004)
* PRPP biosynthesis, ribose-5P => PRPP (M00005)
* Pentose phosphate pathway, oxidative phase, glucose-6P => ribulose-5P (M00006)
* Pentose phosphate pathway, non-oxidative phase, fructose-6P => ribose-5P (M00007)

[Related pathways]
* Glycolysis / Gluconeogenesis; Pentose and glucuronate interconversions; Galactose metabolism; Purine metabolism; Pyrimidine metabolism; Glyoxylate and dicarboxylate metabolism
